One subsystem of EMBL GEMs Cystobacter fuscus DSM 2262, a genome-scale metabolic model of Cystobacter fuscus DSM 2262: 98 reactions and 6 genes.
The model file names no subsystems; reactions are grouped by the subsystem or pathway that their identifiers have in BiGG, VMH, KEGG or MetaCyc, so a group may be only a fragment of its pathway.

1. 23cUMP transport via diffusion (extracellular to periplasm)
   2',3'-Cyclic UMP [extracellular space] <-> 2',3'-Cyclic UMP [periplasm]

2. D Glycerate 2 phosphate transport via diffusion extracellular to periplasm
   D-Glycerate 2-phosphate [extracellular space] <-> D-Glycerate 2-phosphate [periplasm]
   Genes: WP_002627918.1

3. 3 hydroxyphenylacetic acid transport via diffusion extracellular to periplasm
   3 Hydroxyphenylacetic acid [extracellular space] <-> 3 Hydroxyphenylacetic acid [periplasm]
   Genes: WP_002627918.1 or WP_002631882.1

4. 3 Phospho D glycerate transport via diffusion extracellular to periplasm
   3-Phospho-D-glycerate [extracellular space] <-> 3-Phospho-D-glycerate [periplasm]
   Genes: WP_002627918.1

5. Acetoacetate transport via diffusion (extracellular to periplasm)
   Acetoacetate [extracellular space] <-> Acetoacetate [periplasm]

6. Cisaconitat transport via diffusion extracellular to periplasm
   Cis-Aconitate [extracellular space] <-> Cis-Aconitate [periplasm]
   Genes: WP_002627918.1

7. Acetate transport via diffusion (extracellular to periplasm)
   Acetate [extracellular space] <-> Acetate [periplasm]
   Genes: WP_002623683.1 or WP_002627527.1

8. Alpha-ketoglutarate transport via diffusion (extracellular to periplasm)
   2-Oxoglutarate [extracellular space] <-> 2-Oxoglutarate [periplasm]

9. Arsenite transport via diffusion (extracellular to periplasm)
   Arsenite [extracellular space] <-> Arsenite [periplasm]

10. L-aspartate transport via diffusion (extracellular to periplasm)
   L-Aspartate [extracellular space] <-> L-Aspartate [periplasm]

11. Butanesulfonate transport via diffusion (extracellular to periplasm)
   Butanesulfonate [extracellular space] <-> Butanesulfonate [periplasm]
   Genes: WP_002623683.1 or WP_002627527.1

12. Butyrate transport via diffusion (extracellular to periplasm)
   Butyrate (n-C4:0) [extracellular space] <-> Butyrate (n-C4:0) [periplasm]
   Genes: WP_002623683.1 or WP_002627527.1

13. Calcium (Ca+2) transport via diffusion (extracellular to periplasm), EC 3.6.3.8
   Calcium [extracellular space] <-> Calcium [periplasm]
   Genes: WP_002623683.1 or WP_002627527.1

14. Cadmium (Cd+2) transport via diffusion (extracellular to periplasm)
   Cadmium [extracellular space] <-> Cadmium [periplasm]
   Genes: WP_002623683.1 or WP_002627527.1

15. Cellobiose transport transport via diffusion extracellular to periplasm
   Cellobiose [extracellular space] <-> Cellobiose [periplasm]
   Genes: WP_002627918.1 or WP_002631882.1

16. Cellobiose transport via permease
   Cellobiose [periplasm] -> Cellobiose [cytosol]

17. Chloride (Cl-1) transport via diffusion (extracellular to periplasm)
   Chloride [extracellular space] <-> Chloride [periplasm]
   Genes: WP_002623683.1 or WP_002627527.1

18. CO2 transport via diffusion (extracellular to periplasm)
   CO2 [extracellular space] <-> CO2 [periplasm]
   Genes: WP_002623683.1 or WP_002627527.1

19. Cobalt (Co+2) transport via diffusion (extracellular to periplasm)
   Co2+ [extracellular space] <-> Co2+ [periplasm]
   Genes: WP_002623683.1 or WP_002627527.1

20. Copper (Cu+2) transport via diffusion (extracellular to periplasm)
   Cu2+ [extracellular space] <-> Cu2+ [periplasm]
   Genes: WP_002623683.1 or WP_002627527.1

21. Copper (Cu+1) transport via diffusion (extracellular to periplasm)
   Cu+ [extracellular space] <-> Cu+ [periplasm]
   Genes: WP_002623683.1 or WP_002627527.1

22. DAMP transport via diffusion (extracellular to periplasm)
   DAMP [extracellular space] <-> DAMP [periplasm]

23. D-arabinose transport via diffusion (extracellular to periplasm)
   D Arabinose [extracellular space] <-> D Arabinose [periplasm]
   Genes: WP_002627918.1 or WP_002631882.1

24. Decanoate transport via diffusion (extracellular to periplasm)
   Decanoate (n-C10:0) [extracellular space] <-> Decanoate (n-C10:0) [periplasm]

25. DCMP transport via diffusion (extracellular to periplasm)
   DCMP [extracellular space] <-> DCMP [periplasm]

26. DGMP transport via diffusion (extracellular to periplasm)
   DGMP [extracellular space] <-> DGMP [periplasm]

27. Deoxyguanosine transport via diffusion (extracellular to periplasm)
   Deoxyguanosine [extracellular space] <-> Deoxyguanosine [periplasm]

28. Deoxyribose transport via diffusion extracellular to periplasm
   Deoxyribose [extracellular space] <-> Deoxyribose [periplasm]
   Genes: WP_002627918.1

29. DTMP transport via diffusion (extracellular to periplasm)
   DTMP [extracellular space] <-> DTMP [periplasm]

30. Ethanesulfonate transport via diffusion (extracellular to periplasm)
   Ethanesulfonate [extracellular space] <-> Ethanesulfonate [periplasm]
   Genes: WP_002623683.1 or WP_002627527.1

31. Ethanol transport via diffusion (extracellular to periplasm)
   Ethanol [extracellular space] <-> Ethanol [periplasm]
   Genes: WP_002623683.1 or WP_002627527.1

32. Iron (II) transport via diffusion (extracellular to periplasm)
   Fe2+ [extracellular space] <-> Fe2+ [periplasm]
   Genes: WP_002623683.1 or WP_002627527.1

33. Iron (III) transport via diffusion (extracellular to periplasm)
   Fe3+ [extracellular space] <-> Fe3+ [periplasm]
   Genes: WP_002623683.1 or WP_002627527.1

34. Formamide transport via diffusion extracellular to periplasm
   Formamide [extracellular space] <-> Formamide [periplasm]
   Genes: WP_002627918.1

35. Formate transport via diffusion (extracellular to periplasm)
   Formate [extracellular space] <-> Formate [periplasm]
   Genes: WP_002623683.1 or WP_002627527.1

36. Fumarate transport via diffusion (extracellular to periplasm)
   Fumarate [extracellular space] <-> Fumarate [periplasm]

37. D-galactarte transport via diffusion (extracellular to periplasm)
   D-Galactarate [extracellular space] <-> D-Galactarate [periplasm]

38. D-galacturonate transport via diffusion (extracellular to periplasm)
   D-Galacturonate [extracellular space] <-> D-Galacturonate [periplasm]
   Genes: WP_002623683.1 or WP_002627527.1

39. D-glucarate transport via diffusion (extracellular to periplasm)
   D-Glucarate [extracellular space] <-> D-Glucarate [periplasm]

40. Glucose transport via diffusion (extracellular to periplasm)
   D-Glucose [extracellular space] <-> D-Glucose [periplasm]
   Genes: WP_081713790.1

41. D-glucuronat transport via diffusion (extracellular to periplasm)
   D-Glucuronate [extracellular space] <-> D-Glucuronate [periplasm]
   Genes: WP_002623683.1 or WP_002627527.1

42. D-glycerate transport via diffusion (extracellular to periplasm)
   (R)-Glycerate [extracellular space] <-> (R)-Glycerate [periplasm]

43. Glycerol transport via diffusion (extracellular to periplasm)
   Glycerol [extracellular space] <-> Glycerol [periplasm]
   Genes: WP_002623683.1 or WP_002627527.1

44. H2O transport via diffusion (extracellular to periplasm)
   H2O [extracellular space] <-> H2O [periplasm]
   Genes: WP_002623683.1 or WP_002627527.1 or WP_002632641.1 (can also be spontaneous)

45. Hydrogen transport via diffusion (extracellular to periplasm)
   H2 [extracellular space] <-> H2 [periplasm]
   Genes: WP_002623683.1 or WP_002627527.1

46. Mercury (Hg+2) transport via diffusion (extracellular to periplasm)
   Hg2+ [extracellular space] <-> Hg2+ [periplasm]

47. L-histidine transport via diffusion (extracellular to periplasm)
   L-Histidine [extracellular space] <-> L-Histidine [periplasm]

48. Proton transport via diffusion (extracellular to periplasm)
   H+ [extracellular space] <-> H+ [periplasm]
   Genes: WP_002623683.1 or WP_002627527.1

49. Hypoxanthine transport via diffusion (extracellular to periplasm)
   Hypoxanthine [extracellular space] <-> Hypoxanthine [periplasm]
   Genes: WP_002623683.1 or WP_002627527.1

50. Citrate transport via diffusion extracellular to periplasm
   Isocitrate [extracellular space] <-> Isocitrate [periplasm]
   Genes: WP_002627918.1

51. L-isoleucine transport via diffusion (extracellular to periplasm)
   L-Isoleucine [extracellular space] <-> L-Isoleucine [periplasm]
   Genes: WP_002623683.1 or WP_002627527.1

52. IMP transport via diffusion (extracellular to periplasm)
   IMP [extracellular space] <-> IMP [periplasm]

53. Isethionate transport via diffusion (extracellular to periplasm)
   Isethionic acid [extracellular space] <-> Isethionic acid [periplasm]
   Genes: WP_002623683.1 or WP_002627527.1

54. Potassium transport via diffusion (extracellular to periplasm)
   Potassium [extracellular space] <-> Potassium [periplasm]
   Genes: WP_002623683.1 or WP_002627527.1

55. L-leucine transport via diffusion (extracellular to periplasm)
   L-Leucine [extracellular space] <-> L-Leucine [periplasm]
   Genes: WP_002623683.1 or WP_002627527.1

56. Lipoate transport via diffusion (extracellular to periplasm)
   Lipoate [extracellular space] <-> Lipoate [periplasm]

57. L-lysine transport via diffusion (extracellular to periplasm)
   L-Lysine [extracellular space] <-> L-Lysine [periplasm]
   Genes: WP_002623683.1 or WP_002627527.1

58. D-Malate transport via diffusion (extracellular to periplasm)
   D-Malate [extracellular space] <-> D-Malate [periplasm]

59. Malate transport via diffusion (extracellular to periplasm)
   L-Malate [extracellular space] <-> L-Malate [periplasm]

60. Melibiose transport via diffusion (extracellular to periplasm)
   Melibiose [extracellular space] <-> Melibiose [periplasm]

61. Methanol transport via diffusion (extracellular to periplasm)
   Methanol [extracellular space] <-> Methanol [periplasm]
   Genes: WP_002623683.1 or WP_002627527.1

62. Magnesium (Mg+2) transport via diffusion (extracellular to periplasm)
   Magnesium [extracellular space] <-> Magnesium [periplasm]
   Genes: WP_002623683.1 or WP_002627527.1

63. Manganese (Mn+2) transport via diffusion (extracellular to periplasm)
   Mn2+ [extracellular space] <-> Mn2+ [periplasm]
   Genes: WP_002623683.1 or WP_002627527.1

64. Molybdate transport via diffusion (extracellular to periplasm)
   Molybdate [extracellular space] <-> Molybdate [periplasm]
   Genes: WP_002623683.1 or WP_002627527.1

65. Methanesulfonate transport via diffusion (extracellular to periplasm)
   Methanesulfonate [extracellular space] <-> Methanesulfonate [periplasm]
   Genes: WP_002623683.1 or WP_002627527.1

66. Nitrious oxide transport via diffusion (extracellular to periplasm)
   Nitrous oxide [extracellular space] <-> Nitrous oxide [periplasm]

67. Sodium transport via diffusion (extracellular to periplasm)
   Sodium [extracellular space] <-> Sodium [periplasm]
   Genes: WP_002623683.1 or WP_002627527.1

68. Ammonia transport via diffusion (extracellular to periplasm)
   Ammonium [extracellular space] <-> Ammonium [periplasm]
   Genes: WP_002623683.1 or WP_002627527.1 (can also be spontaneous)

69. Nickel transport via diffusion (extracellular to periplasm)
   Nickel [extracellular space] <-> Nickel [periplasm]
   Genes: WP_002623683.1 or WP_002627527.1

70. Nitrite transport via diffusion (extracellular to periplasm)
   Nitrite [extracellular space] <-> Nitrite [periplasm]
   Genes: WP_002623683.1 or WP_002627527.1

71. Nitrate transport via diffusion (extracellular to periplasm)
   Nitrate [extracellular space] <-> Nitrate [periplasm]
   Genes: WP_002623683.1 or WP_002627527.1

72. Oxaloacetate transport via diffusion extracellular to periplasm, EC 5.3.2.2
   Oxaloacetate [extracellular space] <-> Oxaloacetate [periplasm]
   Genes: WP_002627918.1

73. Octanoate transport via diffusion (extracellular to periplasm)
   Octanoate (n-C8:0) [extracellular space] <-> Octanoate (n-C8:0) [periplasm]

74. Orotate transport via diffusion (extracellular to periplasm)
   Orotate [extracellular space] <-> Orotate [periplasm]

75. Phenethylacetaldehyde transport via diffusion (extracellular to periplasm)
   Phenylacetaldehyde [extracellular space] <-> Phenylacetaldehyde [periplasm]

76. Phosphate transport via diffusion (extracellular to periplasm)
   Phosphate [extracellular space] <-> Phosphate [periplasm]
   Genes: WP_002623683.1 or WP_002627527.1

77. Propionate transport via diffusion
   Propionate (n-C3:0) [extracellular space] <-> Propionate (n-C3:0) [periplasm]
   Genes: WP_002623683.1 or WP_002627527.1

78. Phosphonate transport via diffusion (extracellular to periplasm)
   Phosphonate [extracellular space] <-> Phosphonate [periplasm]

79. Putrescine transport via diffusion (extracellular to periplasm)
   Putrescine [extracellular space] <-> Putrescine [periplasm]

80. Pyruvate transport via diffusion (extracellular to periplasm)
   Pyruvate [extracellular space] <-> Pyruvate [periplasm]
   Genes: WP_002623683.1 or WP_002627527.1

81. Raffinose transport transport via diffusion extracellular to periplasm
   Raffinose [extracellular space] <-> Raffinose [periplasm]
   Genes: WP_002627918.1 or WP_002631882.1

82. Ribose transport via diffusion (extracellular to periplasm)
   D-Ribose [extracellular space] <-> D-Ribose [periplasm]

83. Shikimate transport via diffusion (extracellular to periplasm)
   Shikimate [extracellular space] <-> Shikimate [periplasm]

84. Sulfite transport via diffusion (extracellular to periplasm)
   Sulfite [extracellular space] <-> Sulfite [periplasm]
   Genes: WP_002623683.1 or WP_002627527.1

85. Sulfate transport via diffusion (extracellular to periplasm)
   Sulfate [extracellular space] <-> Sulfate [periplasm]
   Genes: WP_002623683.1 or WP_002627527.1

86. Spermidine transport via diffusion (extracellular to periplasm)
   Spermidine [extracellular space] <-> Spermidine [periplasm]

87. Sulfoaceate transport via diffusion (extracellular to periplasm)
   Sulfoacetate [extracellular space] <-> Sulfoacetate [periplasm]
   Genes: WP_002623683.1 or WP_002627527.1

88. D-tartrate transport via diffusion (extracellular to periplasm)
   D-tartrate [extracellular space] <-> D-tartrate [periplasm]

89. Taurine transport via diffusion (extracellular to periplasm)
   Taurine [extracellular space] <-> Taurine [periplasm]
   Genes: WP_002623683.1 or WP_002627527.1

90. Tetrathionate transport via diffusion extracellular to periplasm
   Tetrathionate [extracellular space] <-> Tetrathionate [periplasm]
   Genes: WP_002627918.1

91. Thiosulfate transport via diffusion (extracellular to periplasm)
   Thiosulfate [extracellular space] <-> Thiosulfate [periplasm]
   Genes: WP_002623683.1 or WP_002627527.1

92. UMP transport via diffusion (extracellular to periplasm)
   UMP [extracellular space] <-> UMP [periplasm]

93. L-valine transport via diffusion (extracellular to periplasm)
   L-Valine [extracellular space] <-> L-Valine [periplasm]
   Genes: WP_002623683.1 or WP_002627527.1

94. XMP transport via diffusion (extracellular to periplasm)
   Xanthosine 5'-phosphate [extracellular space] <-> Xanthosine 5'-phosphate [periplasm]

95. Xanthosine transport via diffusion (extracellular to periplasm)
   Xanthosine [extracellular space] <-> Xanthosine [periplasm]

96. D-xylose transport via diffusion (extracellular to periplasm)
   D-Xylose [extracellular space] <-> D-Xylose [periplasm]

97. L-xylulose transport via diffusion (extracellular to periplasm)
   L-Xylulose [extracellular space] <-> L-Xylulose [periplasm]

98. Zinc (Zn+2) transport via diffusion (extracellular to periplasm)
   Zinc [extracellular space] <-> Zinc [periplasm]
   Genes: WP_002623683.1 or WP_002627527.1

Subsystem: Transport, Outer Membrane Porin